Clusters of the STRING functional association network
Organism: Xenorhabdus nematophila ATCC 19061
Each line gives the genes, then the name.

pyrE, metF, murI, pyrI, pyrB, XNC1_RS20970, purD, purH, purE, purK, gcvT, gcvH, gcvP, proB, proA, pyrD, pyrC, putP, putA, pip, panP, XNC1_RS09425, pyrF, purU, purC, uraA, purM, purN, purB, proC, yneH, purF, cvpA, folC, purL, glyA, folD, carA, carB, XNC1_RS16445, thyA, folA, gltB, gltD, glyA-2, glnA, gdhA, yicE -> Mixed, incl. Ribonucleoside monophosphate biosynthetic process, and One carbon pool by folate
pyrE, metF, pyrI, pyrB, XNC1_RS20970, purD, purH, purE, purK, gcvT, gcvH, gcvP, pyrD, pyrC, pyrF, purU, purC, uraA, purM, purN, purB, purF, cvpA, folC, purL, glyA, folD, carA, carB, XNC1_RS16445, thyA, folA, glyA-2, yicE -> Ribonucleoside monophosphate biosynthetic process, and Glycine metabolic process
metF, purD, purH, purE, purK, gcvT, gcvH, gcvP, purU, purC, purM, purN, purB, purF, cvpA, folC, purL, glyA, folD, XNC1_RS16445, thyA, folA, glyA-2 -> De novo IMP biosynthetic process, and Glycine metabolic process
purD, purH, purE, purK, purC, purM, purN, purB, purF, purL -> De novo IMP biosynthetic process
purE, purK, purC, purM, purF -> De novo IMP biosynthetic process
metF, gcvT, gcvH, gcvP, glyA, folD, glyA-2 -> Glycine metabolic process, and Tetrahydrofolate interconversion
pyrE, pyrI, pyrB, XNC1_RS20970, pyrD, pyrC, pyrF, uraA, carA, carB -> De novo UMP biosynthetic process, and Xanthine/uracil permease
pyrI, pyrB, pyrC, carA, carB -> Pyrimidine biosynthesis
murI, proB, proA, putP, putA, pip, panP, XNC1_RS09425, proC, yneH, gltB, gltD, glnA, gdhA -> Mixed, incl. Proline metabolic process, and Nitrogen metabolism
panP, gltB, gltD, glnA, gdhA -> Glutamate biosynthetic process, and Ammonia ligase activity
proB, proA, putP, putA, pip, proC -> Proline metabolic process, and Sodium/solute symporter, conserved site
dut, sthA, nudC, nadR, XNC1_RS03670, pyrG, XNC1_0880, mazG, relA, rumA, hpt, ushA, gsk, adk, apt, gpt, pncC, nadD, cdd, udk, dcd, pncB, XNC1_RS21250, guaA, guaB, pntA, pntB, XNC1_RS09620, add, tdk, pncA, upp, cobB, tmk, yfbR, nrdA, nrdB, yfaE, XNC1_RS13005, nadK, nadE, ndk, rihB, cpdB, deoD, deoB, deoA, deoC, rpoS, nlpD, pcm, surE, udp, gmk, spoT, trmH, recG -> Mixed, incl. Nicotinate and nicotinamide metabolism, and Pyrimidine metabolism
dut, pyrG, hpt, ushA, gsk, adk, apt, gpt, cdd, udk, dcd, XNC1_RS21250, guaA, guaB, XNC1_RS09620, add, tdk, upp, tmk, yfbR, nrdA, nrdB, yfaE, XNC1_RS13005, ndk, rihB, cpdB, deoD, deoB, deoA, deoC, rpoS, nlpD, pcm, surE, udp, gmk, spoT, trmH, recG -> Pyrimidine metabolism, and Purine metabolism
hpt, ushA, gsk, adk, apt, gpt, cdd, udk, guaA, guaB, XNC1_RS09620, add, upp, yfbR, XNC1_RS13005, rihB, cpdB, deoD, deoB, deoA, deoC, udp -> Mixed, incl. Nucleotide salvage, and Nucleoside phosphate catabolic process
hpt, ushA, gsk, adk, apt, gpt, guaA, guaB, XNC1_RS09620, add, XNC1_RS13005, rihB, cpdB -> Mixed, incl. Purine nucleotide salvage, and GMP biosynthesis
hpt, gpt, guaA, guaB, XNC1_RS13005 -> GMP biosynthesis, and Guanine phosphoribosyltransferase activity
ushA, gsk, add, rihB, cpdB -> 5-Nucleotidase/apyrase, and Adenosine deaminase activity
cdd, yfbR, deoD, deoB, deoA, deoC, udp -> Nucleoside catabolic process, and Deoxyribonucleotide catabolic process
dut, pyrG, dcd, XNC1_RS21250, tdk, tmk, nrdA, nrdB, yfaE, ndk, gmk, spoT, trmH, recG -> Mixed, incl. Pyrimidine nucleoside triphosphate metabolic process, and Ribonucleoside-diphosphate reductase complex
dut, pyrG, dcd, tdk, tmk, ndk -> Pyrimidine nucleoside triphosphate metabolic process
sthA, nudC, nadR, XNC1_RS03670, XNC1_0880, mazG, relA, rumA, pncC, nadD, pncB, pntA, pntB, pncA, cobB, nadK, nadE -> Nicotinate and nicotinamide metabolism, and RelA/SpoT
sthA, nudC, nadR, pncC, nadD, pncB, pntA, pntB, pncA, cobB, nadK, nadE -> Nicotinate and nicotinamide metabolism
sthA, nadR, pntA, pntB, cobB, nadK, nadE -> NAD(P)+ transhydrogenase activity, and Nicotinamide nucleotide biosynthetic process
XNC1_RS03670, XNC1_0880, mazG, relA, rumA -> Mixed, incl. RelA/SpoT, and TRAM domain
mdtK, epd, XNC1_RS13040, dedA, truA, usg, pdxB, XNC1_RS13270, XNC1_RS13275, XNC1_RS13990 -> Mixed, incl. Multi antimicrobial extrusion protein, and Pyridoxine biosynthesis
epd, dedA, truA, usg, pdxB -> Pyridoxine biosynthesis, and tRNA pseudouridine synthesis
acs, mdh, gabD, XNC1_RS24790, frdD, frdC, frdB, frdA, yhdH, gabD-2, aldB, aceF, lpd, acnB, XNC1_1226, XNC1_RS05205, prpD, prpC, prpB, gltA, sdhC, sdhD, sdhA, sdhB, sucA, sucB, sucC, sucD, yiaY, pflA, pflB, focA, XNC1_RS07035, XNC1_RS07530, XNC1_1850, ydiJ, aptA, mmsA, goaG, fumC, acnA, adhE, XNC1_2482, maeB, icd, pta, ackA, mmsA-2 -> Citrate cycle (TCA cycle), and Propanoate metabolism
mdh, gabD, XNC1_RS24790, frdD, frdC, frdB, frdA, gabD-2, aceF, lpd, acnB, prpD, prpC, prpB, gltA, sdhC, sdhD, sdhA, sdhB, sucA, sucB, sucC, sucD, XNC1_RS07530, XNC1_1850, fumC, acnA, maeB, icd -> Citrate cycle (TCA cycle), and Propionate metabolic process
mdh, gabD, frdD, frdC, frdB, frdA, gabD-2, aceF, lpd, gltA, sdhC, sdhD, sdhA, sdhB, sucA, sucB, sucC, sucD, XNC1_RS07530, XNC1_1850, fumC, maeB -> Citrate cycle (TCA cycle), and Succinate semialdehyde dehydrogenase
gabD, frdD, frdC, frdB, frdA, gabD-2, sdhC, sdhD, sdhA, sdhB, sucC, sucD -> Citrate cycle (TCA cycle)
sdhC, sdhD, sdhA, sdhB, sucC, sucD -> CoA-ligase, and Succinate dehydrogenase/Fumarate reductase transmembrane subunit
aceF, lpd, sucA, sucB, XNC1_RS07530 -> e3 binding domain, and Dehydrogenase, E1 component
acnB, prpD, prpC, prpB, acnA, icd -> Citrate dehydratase activity, and ICL/PEPM domain
acs, yhdH, aldB, XNC1_1226, XNC1_RS05205, yiaY, pflA, pflB, focA, aptA, mmsA, goaG, adhE, XNC1_2482, pta, ackA, mmsA-2 -> Propanoate metabolism, and Iron-type alcohol dehydrogenase-like
acs, yhdH, aldB, XNC1_1226, XNC1_RS05205, yiaY, aptA, mmsA, goaG, pta, ackA, mmsA-2 -> beta-Alanine metabolism, and acetyl-CoA biosynthetic process
yhdH, aptA, mmsA, goaG, mmsA-2 -> Methylmalonate-semialdehyde dehydrogenase, and Negative regulation of secretion
acs, XNC1_1226, XNC1_RS05205, pta, ackA -> acetyl-CoA biosynthetic process, and Acetyl-coenzyme A synthetase N-terminus
pflA, pflB, focA, adhE, XNC1_2482 -> Acetaldehyde dehydrogenase (acetylating) activity, and Organic radical
XNC1_RS01885, XNC1_RS02810, xcnE, xcnB, XNC1_RS07565, XNC1_RS20555, fadE, fadJ, fadI, fadB, fadA, fadH, maoC, paaA, paaB, paaC, paaD, paaE, paaF, paaG, paaH, paaI, paaJ, paaK, paaX -> Monocarboxylic acid catabolic process
XNC1_RS01885, XNC1_RS02810, xcnE, xcnB, XNC1_RS07565, XNC1_RS20555, fadE, fadJ, fadI, fadB, fadA, fadH, paaF, paaG, paaH, paaJ -> Lipid oxidation, and Carnitine metabolic process
